NAD Metabolism in Stackebrandtia nassauensis DSM 44728
Subsystem of EMBL GEMs Stackebrandtia nassauensis DSM 44728, a genome-scale metabolic model of Stackebrandtia nassauensis DSM 44728. It holds 3 reactions and 2 genes.
The model file names no subsystems; reactions are grouped by the subsystem or pathway that their identifiers have in BiGG, VMH, KEGG or MetaCyc, so a group may be only a fragment of its pathway.

1. Nicotinate-mononucleotide adenylyltransferase (NADS2), EC 6.3.5.1
   ATP + Deamino-NAD+ + L-Glutamine + H2O → AMP + L-Glutamate + H+ + NAD+ + Diphosphate  (cytosol)
   Genes: WP_013020166.1

2. Nicotinamide ribonucleotide phosphohydrolase (NMNHYD), EC 3.1.3.5
   H2O + NMN → Phosphate + N Ribosylnicotinamide C11H15N2O5  (cytosol)

3. Purine nucleoside phosphorylase (PNP), EC 2.4.2.1
   Phosphate + N Ribosylnicotinamide C11H15N2O5 ⇌ H+ + Nicotinamide + Alpha-D-Ribose 1-phosphate  (cytosol)
   Genes: WP_013021330.1

Genes: WP_013020166.1, WP_013021330.1